16bestgem Ectocarpus crouaniorum 2c MALE: drosopterin and aurodrosopterin biosynthesis
Organism: Ectocarpus crouaniorum
3 reactions and 5 genes.

1. GTP 7,8-8,9-dihydrolase (GTP-CYCLOHYDRO-I-RXN)
   GTP + H2O → H+ + formate + 7,8-dihydroneopterin 3'-triphosphate  (cytosol)
   Genes: E_crouaniorum_2c_M_contig2_5718_1

2. 2-Amino-4-hydroxy-6-(erythro-1,2,3-trihydroxypropyl) (4.2.3.12-RXN)
   7,8-dihydroneopterin 3'-triphosphate → (6R)-6-pyruvoyl-5,6,7,8-tetrahydropterin + triphosphate + H+  (cytosol)
   Genes: E_crouaniorum_2c_M_contig2_5359_1

3. dihydropterin deaminase (RXN-15261)
   7,8-dihydropterin + H2O + H+ → 7,8-dihydrolumazine + ammonium  (cytosol)
   Genes: (E_crouaniorum_2c_M_contig19_4923_1) or (E_crouaniorum_2c_M_contig66_16045_1) or (E_crouaniorum_2c_M_contig6_15649_1)

Genes: E_crouaniorum_2c_M_contig2_5359_1, E_crouaniorum_2c_M_contig2_5718_1, E_crouaniorum_2c_M_contig19_4923_1, E_crouaniorum_2c_M_contig66_16045_1, E_crouaniorum_2c_M_contig6_15649_1